One subsystem of AGORA2 Lactobacillus mali KCTC 3596 DSM 20444, a genome-scale metabolic model of Lactobacillus mali KCTC 3596 DSM 20444, version 2.01: 3 reactions and 1 gene.
Reactions are grouped by the subsystem they have in other AGORA2 strains.

- H2O + 1D-myo-inositol 1-phosphate(2-) -> myo-inositol + phosphate in the cytoplasm. Myo-Inositol 1-Phosphatase (EC 3.1.3.25), encoded by FD00_RS03410.
- H2O + 1D-myo-inositol 3-phosphate(2-) -> myo-inositol + phosphate in the cytoplasm. Myo-Inositol 3-Phosphatase (EC 3.1.3.25), encoded by FD00_RS03410.
- H2O + 1D-myo-inositol 4-phosphate(2-) -> myo-inositol + phosphate in the cytoplasm. Myo-Inositol 4-Phosphatase (EC 3.1.3.25), encoded by FD00_RS03410.

Subsystem: Inositol phosphate metabolism